Organism: Cardamine hirsuta
Source: MapMan bin assignment (PLAZA 5.0)

Ribokinase (1):
CARHR017740

MapMan bin: Carbohydrate metabolism > ribose metabolism
Identifier: 3.8
Parent bin: Carbohydrate metabolism
Child terms with annotated genes: Carbohydrate metabolism > ribose metabolism > ribokinase (1)
